# POTEC
Organism: Homo sapiens
Evidence: text mining, prediction, high-throughput screens or automatic expansion of pathway diagrams; not curated as such by hand
Identifier: B2RU33
Protein name: POTE ankyrin domain family member C

Text-mined or predicted regulation:
1. Transcription factors without a cited paper, each regulates transcription of POTEC: CTCF, FOXA1, TFAP2C, TP53 [PAZAR, DoRothEA confidence D]

Intercellular roles and location: intracellular, transmembrane